1,4-dihydroxy-2-naphthoate biosynthesis in Halapricum salinum

Class: Quinol/quinone metabolism. Proteins placed by automatic annotation (unreviewed entries).

Sub-pathway: 1,4-dihydroxy-2-naphthoate from chorismate
Step 2 of 7: 2-succinyl-5-enolpyruvyl-6-hydroxy-3-cyclohexene-1-carboxylic-acid synthase (EC 2.2.1.9). Genes: menD (DV733_13840, A0A4D6HHS8)
  isochorismate + 2-oxoglutarate + H(+) = 5-enolpyruvoyl-6-hydroxy-2-succinyl-cyclohex-3-ene-1-carboxylate + CO2 [RHEA:25593]
Step 4 of 7: o-succinylbenzoate synthase (EC 4.2.1.113). Genes: menC (DV733_00845, A0A4D6HAQ5)
  (1R,6R)-6-hydroxy-2-succinyl-cyclohexa-2,4-diene-1-carboxylate = 2-succinylbenzoate + H2O [RHEA:10196]
Step 6 of 7: 1,4-dihydroxy-2-naphthoyl-CoA synthase (EC 4.1.3.36). Genes: menB (DV733_13830, A0A4D6HFE4)
  2-succinylbenzoyl-CoA + H(+) = 1,4-dihydroxy-2-naphthoyl-CoA + H2O [RHEA:26562]
